A KEGG organism pathway
Organism: Pasteurella multocida ATCC 43137 (Prokaryotes > Bacteria > other Gammaproteobacteria > Pasteurella)
Genes are placed on KEGG's reference pathway by orthology. The organism may not use every step.

[Reaction sequence 1 (genes listed for only part of it)]
1) Acetyl-CoA + Oxaloacetate <=> Citrate. Citrate + CoA <=> Acetyl-CoA + H2O + Oxaloacetate (R00351, EC 2.3.3.1). Catalysed by citrate synthase: gltA (DR93_1784).
2) Citrate <=> cis-Aconitate. Citrate <=> cis-Aconitate + H2O (R01325, EC 4.2.1.3). Catalysed by aconitate hydratase 2 / 2-methylisocitrate dehydratase: acnB (DR93_1862).
3) cis-Aconitate <=> Isocitrate. Isocitrate <=> cis-Aconitate + H2O (R01900, EC 4.2.1.3). Catalysed by aconitate hydratase 2 / 2-methylisocitrate dehydratase: acnB.
4) Isocitrate => Glyoxylate. Reaction R00479. No gene is listed for this step.
5) Acetyl-CoA + Glyoxylate => (S)-Malate. Reaction R00472 or R00473 then R10612. No gene is listed for this step.
6) (S)-Malate <=> Oxaloacetate. (S)-Malate + NAD+ <=> Oxaloacetate + NADH + H+ (R00342, EC 1.1.1.37). Catalysed by malate dehydrogenase: mdh (DR93_1327).

[Further reactions]
  2-Phosphoglycolate => Glycolate. 2-Phosphoglycolate + H2O <=> Glycolate + Orthophosphate (R01334, EC 3.1.3.18). Catalysed by phosphoglycolate phosphatase: gph (DR93_470).
  Hydrogen peroxide => Oxygen. 2 Hydrogen peroxide <=> Oxygen + 2 H2O (R00009, EC 1.11.1.6). Catalysed by catalase: katA (DR93_2046).
  Glycine => L-Serine. 5,10-Methylenetetrahydrofolate + Glycine + H2O <=> Tetrahydrofolate + L-Serine (R00945, EC 2.1.2.1). Catalysed by glycine hydroxymethyltransferase: glyA (DR93_1838).
  Hydroxypyruvate => D-Glycerate. D-Glycerate + NAD+ <=> Hydroxypyruvate + NADH + H+ (R01388, EC 1.1.1.29). Catalysed by glycerate dehydrogenase: DR93_1337.
  Glycine => Ammonia. Glycine + Tetrahydrofolate + NAD+ <=> 5,10-Methylenetetrahydrofolate + Ammonia + CO2 + NADH + H+ (R01221, EC 1.4.1.27). Catalysed by dihydrolipoyl dehydrogenase: lpdA (DR93_1734).
  Formate <=> CO2. Formate + NAD+ <=> H+ + CO2 + NADH (R00519, EC 1.17.1.9). Catalysed by formate dehydrogenase major subunit: DR93_1182, DR93_1183; formate dehydrogenase iron-sulfur subunit: fdxH (DR93_1181); formate dehydrogenase subunit gamma: DR93_1180.
  Glycolate <=> Glyoxylate. Glycolate + NAD+ <=> Glyoxylate + NADH + H+ (R00717, EC 1.1.1.29). Catalysed by glycerate dehydrogenase: DR93_1337.
  L-Glutamate => L-Glutamine. ATP + L-Glutamate + Ammonia <=> ADP + Orthophosphate + L-Glutamine (R00253, EC 6.3.1.2). Catalysed by glutamine synthetase: glnA (DR93_792).
  D-Glycerate => 2-Phospho-D-glycerate. D-Glycerate + ATP <=> 2-Phospho-D-glycerate + ADP (R08572, EC 2.7.1.165). Catalysed by glycerate 2-kinase: DR93_613.
  Acetate => Acetyl-CoA. ATP + Acetate + CoA <=> AMP + Diphosphate + Acetyl-CoA (R00235, EC 6.2.1.1). Catalysed by acetyl-CoA synthetase: acs (DR93_1526).
  4-Hydroxy-2-oxoglutarate <=> Pyruvate + Glyoxylate (R00470, EC 4.1.3.42). Catalysed by 2-dehydro-3-deoxyphosphogluconate aldolase / (4S)-4-hydroxy-2-oxoglutarate aldolase: DR93_212, DR93_1033.
  N-Formylderivatives => Formate. 10-Formyltetrahydrofolate + H2O <=> Formate + Tetrahydrofolate (R00944, EC 3.5.1.10). Catalysed by formyltetrahydrofolate deformylase: purU (DR93_1714).
  N-Formylderivatives => Formate. L-Formylkynurenine + H2O <=> Formate + L-Kynurenine (R01959, EC 3.5.1.9). Catalysed by arylformamidase: DR93_721, DR93_195.

[Compounds on the reference map, across all species]
Oxygen; CO2; Ammonia; Pyruvate; Acetyl-CoA; L-Glutamate; 2-Oxoglutarate; Hydrogen peroxide; Acetate; Oxaloacetate; Glycine; Succinate; Glyoxylate; Formate; L-Glutamine; L-Serine; Succinyl-CoA; Propanoyl-CoA; Glycerone phosphate; Butanoyl-CoA; (S)-Malate; Citrate; Glycolate; Hydroxypyruvate; 3-Phospho-D-glycerate; Oxalate; D-Glycerate; Glycolaldehyde; Isocitrate; Oxalyl-CoA; Acetoacetyl-CoA; cis-Aconitate; meso-Tartaric acid; 2-Phospho-D-glycerate; (S)-Methylmalonyl-CoA; Formyl-CoA; Crotonoyl-CoA; Pentanoyl-CoA; (R,R)-Tartaric acid; Dihydroxyfumarate; 2-Phosphoglycolate; 4-Hydroxy-2-oxoglutarate; 2-Hydroxy-3-oxopropanoate; D-Ribulose 1,5-bisphosphate; (R)-Methylmalonyl-CoA; Ethylene glycol; Mesaconate; 3-Ethylmalate; 3-Oxalomalate; 3-Propylmalate; Formyl phosphate; 2-Hydroxy-3-oxoadipate; 2-Hydroxy-3-oxosuccinate; trans-2,3-Epoxysuccinate; (R)-3-Hydroxybutanoyl-CoA; L-threo-3-Methylaspartate; L-Malyl-CoA; L-erythro-3-Methylmalyl-CoA; 2-Methylfumaryl-CoA; N-Formylderivatives; (2S)-Ethylmalonyl-CoA; (2S)-Methylsuccinyl-CoA; (2R)-Ethylmalonyl-CoA; D-Ribulose 1-phosphate

This pathway is Glyoxylate and dicarboxylate metabolism - Pasteurella multocida ATCC 43137.
KEGG pathway pmul00630
Class: Metabolism > Carbohydrate metabolism

[Related pathways]
  Glycolysis / Gluconeogenesis; Citrate cycle (TCA cycle); Pentose phosphate pathway; Ascorbate and aldarate metabolism; Purine metabolism; Alanine, aspartate and glutamate metabolism; Glycine, serine and threonine metabolism; Pyruvate metabolism; Carbon fixation by Calvin cycle; Vitamin B6 metabolism; Nitrogen metabolism
